Organism: Panicum hallii
Source: MapMan bin assignment (PLAZA 5.0)

Genes assigned to this bin (34):
Pahal.1G067700, Pahal.1G067800, Pahal.1G264000, Pahal.1G264200, Pahal.1G264400, Pahal.1G264600, Pahal.1G356100, Pahal.2G122500, Pahal.2G432900, Pahal.3G110300, Pahal.3G193700, Pahal.3G193800, Pahal.5G000900, Pahal.5G047600, Pahal.5G175700, Pahal.5G194000, Pahal.5G194100, Pahal.5G194600, Pahal.5G194700, Pahal.5G295200, Pahal.5G295800, Pahal.5G402400, Pahal.6G035400, Pahal.6G035500, Pahal.6G307600,
Pahal.7G055400, Pahal.7G139900, Pahal.7G149300, Pahal.7G176700, Pahal.7G193000, Pahal.7G310400, Pahal.9G083700, Pahal.9G478100, Pahal.9G510400

MapMan bin: Solute transport > primary active transport > ABC superfamily > ABC1 family > subfamily ABCB transporter
Identifier: 24.1.3.1.1
Parent bin: Solute transport > primary active transport > ABC superfamily > ABC1 family
